AGORA2 Raoultella planticola ATCC 33531: Naphthalene degradation
Organism: Raoultella planticola ATCC 33531
4 reactions and 3 genes.

- 4-Hydroxymethylsalicylate + 2 H+ + NADH + O2 -> 4-Hydroxymethylcatechol + CO2 + H2O + NAD+ in the cytosol. salicylate,NADH:oxygen oxidoreductase (EC 1.14.13.1), encoded by g.242501.CDS.3119 or g.242501.CDS.4532. MetaNetX MNXR74932.
- 2 H+ + m-Cresotic acid + NADH + O2 -> 4-Methylcatechol + CO2 + H2O + NAD+ in the cytosol. salicylate,NADH:oxygen oxidoreductase (EC 1.14.13.1), encoded by g.242501.CDS.3119 or g.242501.CDS.4532. MetaNetX MNXR60327.
- Naphthyl-2-methyl-succinic acid + Succinyl-CoA <-> Naphthyl-2-methyl-succinyl-CoA + Succinate in the cytosol. Acetyl-CoA:acetoacetyl-CoA transferase, alpha subunit (EC 2.8.3.8) (EC 2.8.3.-), encoded by unknown gene and g.242501.CDS.2273. MetaNetX MNXR74912.
- 3-Methylsalicylate + 2 H+ + NADH + O2 -> 3-Methylcatechol + CO2 + H2O + NAD+ in the cytosol. salicylate,NADH:oxygen oxidoreductase (EC 1.14.13.1), encoded by g.242501.CDS.4532 or g.242501.CDS.3119. MetaNetX MNXR60320.